L-serine biosynthesis in Aquila chrysaetos chrysaetos

Class: Amino-acid biosynthesis. Proteins placed by automatic annotation (unreviewed entries).

Sub-pathway: L-serine from 3-phospho-D-glycerate
Step 1 of 3: phosphoglycerate dehydrogenase (EC 1.1.1.95). Genes: PHGDH (A0A663FIP7)
  (2R)-3-phosphoglycerate + NAD(+) = 3-phosphooxypyruvate + NADH + H(+) [RHEA:12641]
Step 2 of 3: phosphoserine transaminase (EC 2.6.1.52). Genes: PSAT1 (A0A663F838)
  O-phospho-L-serine + 2-oxoglutarate = 3-phosphooxypyruvate + L-glutamate [RHEA:14329]
Step 3 of 3: phosphoserine phosphatase (EC 3.1.3.3). Genes: PSPH (A0A663E3Z6)
  O-phospho-L-serine + H2O = L-serine + phosphate [RHEA:21208]
  O-phospho-D-serine + H2O = D-serine + phosphate [RHEA:24873]
Step 3 of 3: phosphoserine phosphatase (EC 3.1.3.3). Genes: PSPH (A0A663E4F8)
  O-phospho-D-serine + H2O = D-serine + phosphate [RHEA:24873]
  O-phospho-L-serine + H2O = L-serine + phosphate [RHEA:21208]
